One subsystem of AGORA2 Bacteroides caccae ERR2221357, a genome-scale metabolic model of Bacteroides caccae ERR2221357, version 2.01: 16 reactions and 19 genes.

1. aspartate kinase, irreversible
   L-aspartate + ATP => 4-Phospho-L-aspartate + ADP  (cytosol)
   Genes: ERR2221357.contigs.RAST.CDS.2302 or ERR2221357.contigs.RAST.CDS.1816 or ERR2221357.contigs.RAST.CDS.655

2. aspartate-semialdehyde dehydrogenase, EC 1.2.1.11
   L-Aspartate 4-semialdehyde + NADP+ + phosphate <=> 4-Phospho-L-aspartate + H+ + NADPH  (cytosol)
   Genes: ERR2221357.contigs.RAST.CDS.1604

3. Choline sulfate sulfohydrolase, EC 3.1.6.6
   Choline sulfate + H2O => Choline + H+ + sulfate  (cytosol)
   Genes: ERR2221357.contigs.RAST.CDS.4062 or ERR2221357.contigs.RAST.CDS.3839

4. homoserine dehydrogenase (NADH), EC 1.1.1.3
   L-homoserine + NAD+ <=> L-Aspartate 4-semialdehyde + H+ + NADH  (cytosol)
   Genes: ERR2221357.contigs.RAST.CDS.2302

5. homoserine dehydrogenase (NADPH), EC 1.1.1.3
   L-homoserine + NADP+ <=> L-Aspartate 4-semialdehyde + H+ + NADPH  (cytosol)
   Genes: ERR2221357.contigs.RAST.CDS.2302

6. 3-Phospho-D-glycerateNAD+ 2-oxidoreductase, EC 1.1.1.95
   3-Phospho-D-glycerate + NAD+ <=> 3-phosphonatooxypyruvate(3-) + H+ + NADH  (cytosol)
   Genes: ERR2221357.contigs.RAST.CDS.3551 or ERR2221357.contigs.RAST.CDS.3497

7. Phosphoserine Transaminase, EC 2.6.1.52
   3-phosphonatooxypyruvate(3-) + L-glutamate => 2-Oxoglutarate + O-Phospho-L-serine  (cytosol)
   Genes: ERR2221357.contigs.RAST.CDS.3498

8. Phosphoserine Phosphatase (L-Serine), EC 3.1.3.3
   H2O + O-Phospho-L-serine => phosphate + L-serine  (cytosol)
   Genes: ERR2221357.contigs.RAST.CDS.2752

9. Glycine Hydroxymethyltransferase, Reversible, EC 2.1.2.1
   L-serine + 5,6,7,8-Tetrahydrofolate <=> Glycine + H2O + 5,10-Methylenetetrahydrofolate  (cytosol)
   Genes: ERR2221357.contigs.RAST.CDS.2640

10. glycine-cleavage complex, EC 1.4.4.2
   Glycine + H+ + Lipoylprotein => S-Aminomethyldihydrolipoylprotein + CO2  (cytosol)
   Genes: ERR2221357.contigs.RAST.CDS.3491

11. glycine cleavage complex, EC 2.1.2.10
   S-Aminomethyldihydrolipoylprotein + 5,6,7,8-Tetrahydrofolate => Dihydrolipolprotein + 5,10-Methylenetetrahydrofolate + Ammonium  (cytosol)
   Genes: ERR2221357.contigs.RAST.CDS.858 and ERR2221357.contigs.RAST.CDS.1369

12. glycine-cleavage complex, EC 1.8.1.4
   Dihydrolipolprotein + NAD+ => H+ + Lipoylprotein + NADH  (cytosol)
   Genes: ERR2221357.contigs.RAST.CDS.316 or (ERR2221357.contigs.RAST.CDS.3491 and ERR2221357.contigs.RAST.CDS.858) or unknown genes and ERR2221357.contigs.RAST.CDS.858)

13. glycine C-acetyltransferase, EC 2.3.1.29
   Acetyl-CoA + Glycine <=> L-2-amino-3-oxobutanoic acid + CoA  (cytosol)
   Genes: ERR2221357.contigs.RAST.CDS.651

14. Threonine Aldolase, EC 4.1.2.5
   L-threonine <=> Acetaldehyde + Glycine  (cytosol)
   Genes: ERR2221357.contigs.RAST.CDS.1859

15. Threonine Synthase, EC 4.2.3.1
   H2O + O-phosphonato-L-homoserine(2-) => phosphate + L-threonine  (cytosol)
   Genes: ERR2221357.contigs.RAST.CDS.2304

16. L-threonine dehydrogenase, EC 1.1.1.103
   NAD+ + L-threonine => L-2-amino-3-oxobutanoic acid + H+ + NADH  (cytosol)
   Genes: ERR2221357.contigs.RAST.CDS.650

Genes: ERR2221357.contigs.RAST.CDS.1604, ERR2221357.contigs.RAST.CDS.2302, ERR2221357.contigs.RAST.CDS.1816, ERR2221357.contigs.RAST.CDS.655, ERR2221357.contigs.RAST.CDS.4062, ERR2221357.contigs.RAST.CDS.3839, ERR2221357.contigs.RAST.CDS.3491, ERR2221357.contigs.RAST.CDS.858, ERR2221357.contigs.RAST.CDS.1369, ERR2221357.contigs.RAST.CDS.316, ERR2221357.contigs.RAST.CDS.2640, ERR2221357.contigs.RAST.CDS.651, ERR2221357.contigs.RAST.CDS.3551, ERR2221357.contigs.RAST.CDS.3497, ERR2221357.contigs.RAST.CDS.3498, ERR2221357.contigs.RAST.CDS.2752, ERR2221357.contigs.RAST.CDS.1859, ERR2221357.contigs.RAST.CDS.650, ERR2221357.contigs.RAST.CDS.2304

Subsystem: Glycine, serine, alanine, and threonine metabolism